Cell Envelope Biosynthesis in Alkaliphilus peptidifermentans DSM 18978
Subsystem of EMBL GEMs Alkaliphilus peptidifermentans DSM 18978, a genome-scale metabolic model of Alkaliphilus peptidifermentans DSM 18978. It holds 102 reactions and 45 genes.
The model file names no subsystems; reactions are grouped by the subsystem or pathway that their identifiers have in BiGG, VMH, KEGG or MetaCyc, so a group may be only a fragment of its pathway.

1. 3-oxoacyl-[acyl-carrier-protein] reductase (n-C4:0) (3OAR40), EC 1.1.1.100
   Acetoacetyl-ACP + H+ + NADPH ⇌ (3R)-3-Hydroxyacyl-[acyl-carrier protein] + NADP+  (cytosol)
   Genes: WP_091538566.1 or WP_091543327.1 or WP_091544431.1

2. 3-hydroxyacyl-[acyl-carrier-protein] dehydratase (n-C4:0) (3HAD40), EC 4.2.1.58
   (3R)-3-Hydroxyacyl-[acyl-carrier protein] → But-2-enoyl-[acyl-carrier protein] + H2O  (cytosol)
   Genes: WP_091543309.1 or WP_091544700.1

3. Enoyl-[acyl-carrier-protein] reductase (NADH) (n-C4:0) (EAR40x), EC 2.3.1.-
   But-2-enoyl-[acyl-carrier protein] + H+ + NADH → Butyryl-ACP (n-C4:0ACP) + NAD+  (cytosol)
   Genes: WP_091544436.1

4. 3-oxoacyl-[acyl-carrier-protein] synthase (n-C6:0) (3OAS60), EC 2.3.1.86
   Butyryl-ACP (n-C4:0ACP) + H+ + Malonyl-[acyl-carrier protein] → 3-Oxohexanoyl-[acyl-carrier protein] + Acyl carrier protein + CO2  (cytosol)
   Genes: WP_091543311.1 or WP_091544427.1 or WP_091544439.1

5. 3-oxoacyl-[acyl-carrier-protein] reductase (n-C6:0) (3OAR60), EC 2.3.1.86
   3-Oxohexanoyl-[acyl-carrier protein] + H+ + NADPH ⇌ (R)-3-Hydroxyhexanoyl-[acyl-carrier protein] + NADP+  (cytosol)
   Genes: WP_091538566.1 or WP_091543327.1 or WP_091544431.1

6. 3-hydroxyacyl-[acyl-carrier-protein] dehydratase (n-C6:0) (3HAD60), EC 4.2.1.59
   (R)-3-Hydroxyhexanoyl-[acyl-carrier protein] → H2O + Trans-Hex-2-enoyl-[acyl-carrier protein]  (cytosol)
   Genes: WP_091543309.1 or WP_091544700.1

7. Enoyl-[acyl-carrier-protein] reductase (NADH) (n-C6:0) (EAR60x), EC 2.3.1.-
   H+ + NADH + Trans-Hex-2-enoyl-[acyl-carrier protein] → Hexanoyl-ACP (n-C6:0ACP) + NAD+  (cytosol)
   Genes: WP_091544436.1

8. 3-oxoacyl-[acyl-carrier-protein] synthase (n-C8:0) (3OAS80), EC 2.3.1.86
   H+ + Hexanoyl-ACP (n-C6:0ACP) + Malonyl-[acyl-carrier protein] → 3-Oxooctanoyl-[acyl-carrier protein] + Acyl carrier protein + CO2  (cytosol)
   Genes: WP_091543311.1 or WP_091544427.1 or WP_091544439.1

9. 3-oxoacyl-[acyl-carrier-protein] reductase (n-C8:0) (3OAR80), EC 2.3.1.86
   3-Oxooctanoyl-[acyl-carrier protein] + H+ + NADPH ⇌ (R)-3-Hydroxyoctanoyl-[acyl-carrier protein] + NADP+  (cytosol)
   Genes: WP_091538566.1 or WP_091543327.1 or WP_091544431.1

10. 3-hydroxyacyl-[acyl-carrier-protein] dehydratase (n-C8:0) (3HAD80), EC 4.2.1.59
   (R)-3-Hydroxyoctanoyl-[acyl-carrier protein] → H2O + Trans-Oct-2-enoyl-[acyl-carrier protein]  (cytosol)
   Genes: WP_091543309.1 or WP_091544700.1

11. Enoyl-[acyl-carrier-protein] reductase (NADH) (n-C8:0) (EAR80x), EC 2.3.1.-
   H+ + NADH + Trans-Oct-2-enoyl-[acyl-carrier protein] → NAD+ + Octanoyl-ACP (n-C8:0ACP)  (cytosol)
   Genes: WP_091544436.1

12. 3-oxoacyl-[acyl-carrier-protein] synthase (n-C10:0) (3OAS100), EC 2.3.1.86
   H+ + Malonyl-[acyl-carrier protein] + Octanoyl-ACP (n-C8:0ACP) → 3-Oxodecanoyl-[acyl-carrier protein] + Acyl carrier protein + CO2  (cytosol)
   Genes: WP_091543311.1 or WP_091544427.1 or WP_091544439.1

13. 3-oxoacyl-[acyl-carrier-protein] reductase (n-C10:0) (3OAR100), EC 2.3.1.86
   3-Oxodecanoyl-[acyl-carrier protein] + H+ + NADPH ⇌ (R)-3-Hydroxydecanoyl-[acyl-carrier protein] + NADP+  (cytosol)
   Genes: WP_091538566.1 or WP_091543327.1 or WP_091544431.1

14. 3-hydroxyacyl-[acyl-carrier-protein] dehydratase (n-C10:0) (3HAD100), EC 4.2.1.59
   (R)-3-Hydroxydecanoyl-[acyl-carrier protein] → H2O + Trans-Dec-2-enoyl-[acyl-carrier protein]  (cytosol)
   Genes: WP_091543309.1 or WP_091544700.1

15. Enoyl-[acyl-carrier-protein] reductase (NADH) (n-C10:0) (EAR100x), EC 2.3.1.-
   H+ + NADH + Trans-Dec-2-enoyl-[acyl-carrier protein] → Decanoyl-ACP (n-C10:0ACP) + NAD+  (cytosol)
   Genes: WP_091544436.1

16. 3-oxoacyl-[acyl-carrier-protein] synthase (n-C12:0) (3OAS120), EC 2.3.1.86
   Decanoyl-ACP (n-C10:0ACP) + H+ + Malonyl-[acyl-carrier protein] → 3-Oxododecanoyl-[acyl-carrier protein] + Acyl carrier protein + CO2  (cytosol)
   Genes: WP_091543311.1 or WP_091544427.1 or WP_091544439.1

17. 3-oxoacyl-[acyl-carrier-protein] reductase (n-C12:0) (3OAR120), EC 2.3.1.86
   3-Oxododecanoyl-[acyl-carrier protein] + H+ + NADPH ⇌ (R)-3-Hydroxydodecanoyl-[acyl-carrier protein] + NADP+  (cytosol)
   Genes: WP_091538566.1 or WP_091543327.1 or WP_091544431.1

18. 3-hydroxyacyl-[acyl-carrier-protein] dehydratase (n-C12:0) (3HAD120), EC 4.2.1.59
   (R)-3-Hydroxydodecanoyl-[acyl-carrier protein] → H2O + Trans-Dodec-2-enoyl-[acyl-carrier protein]  (cytosol)
   Genes: WP_091543309.1 or WP_091544700.1

19. Enoyl-[acyl-carrier-protein] reductase (NADH) (n-C12:0) (EAR120x), EC 2.3.1.-
   H+ + NADH + Trans-Dodec-2-enoyl-[acyl-carrier protein] → Dodecanoyl-ACP (n-C12:0ACP) + NAD+  (cytosol)
   Genes: WP_091544436.1

20. 3-oxoacyl-[acyl-carrier-protein] synthase (n-C14:0) (3OAS140), EC 2.3.1.86
   Dodecanoyl-ACP (n-C12:0ACP) + H+ + Malonyl-[acyl-carrier protein] → 3-Oxotetradecanoyl-[acyl-carrier protein] + Acyl carrier protein + CO2  (cytosol)
   Genes: WP_091543311.1 or WP_091544427.1 or WP_091544439.1

21. 3-oxoacyl-[acyl-carrier-protein] reductase (n-C14:0) (3OAR140), EC 2.3.1.86
   3-Oxotetradecanoyl-[acyl-carrier protein] + H+ + NADPH ⇌ (R)-3-Hydroxytetradecanoyl-[acyl-carrier protein] + NADP+  (cytosol)
   Genes: WP_091538566.1 or WP_091543327.1 or WP_091544431.1

22. 3-hydroxyacyl-[acyl-carrier-protein] dehydratase (n-C14:0) (3HAD140), EC 4.2.1.59
   (R)-3-Hydroxytetradecanoyl-[acyl-carrier protein] → H2O + Trans-Tetradec-2-enoyl-[acyl-carrier protein]  (cytosol)
   Genes: WP_091543309.1 or WP_091544700.1

23. Enoyl-[acyl-carrier-protein] reductase (NADH) (n-C14:0) (EAR140x), EC 2.3.1.-
   H+ + NADH + Trans-Tetradec-2-enoyl-[acyl-carrier protein] → Myristoyl-ACP (n-C14:0ACP) + NAD+  (cytosol)
   Genes: WP_091544436.1

24. 3-oxoacyl-[acyl-carrier-protein] synthase (n-C16:0) (3OAS160), EC 2.3.1.86
   H+ + Malonyl-[acyl-carrier protein] + Myristoyl-ACP (n-C14:0ACP) → 3-Oxohexadecanoyl-[acyl-carrier protein] + Acyl carrier protein + CO2  (cytosol)
   Genes: WP_091543311.1 or WP_091544427.1 or WP_091544439.1

25. 3-oxoacyl-[acyl-carrier-protein] reductase (n-C16:0) (3OAR160), EC 2.3.1.86
   3-Oxohexadecanoyl-[acyl-carrier protein] + H+ + NADPH ⇌ R-3-hydroxypalmitoyl-[acyl-carrier protein] + NADP+  (cytosol)
   Genes: WP_091538566.1 or WP_091543327.1 or WP_091544431.1

26. 3-hydroxyacyl-[acyl-carrier-protein] dehydratase (n-C16:0) (3HAD160), EC 4.2.1.59
   R-3-hydroxypalmitoyl-[acyl-carrier protein] → H2O + Trans-Hexadec-2-enoyl-[acyl-carrier protein]  (cytosol)
   Genes: WP_091543309.1 or WP_091544700.1

27. Enoyl-[acyl-carrier-protein] reductase (NADH) (n-C16:0) (EAR160x), EC 1.3.1.9
   H+ + NADH + Trans-Hexadec-2-enoyl-[acyl-carrier protein] → NAD+ + Palmitoyl-ACP (n-C16:0ACP)  (cytosol)
   Genes: WP_091544436.1

28. 3-oxoacyl-[acyl-carrier-protein] synthase (n-C18:0) (3OAS180), EC 2.3.1.41
   H+ + Malonyl-[acyl-carrier protein] + Palmitoyl-ACP (n-C16:0ACP) → 3-Oxooctadecanoyl-[acyl-carrier protein] + Acyl carrier protein + CO2  (cytosol)
   Genes: WP_091543311.1 or WP_091544427.1 or WP_091544439.1

29. 3-oxoacyl-[acyl-carrier-protein] reductase (n-C18:0) (3OAR180), EC 1.1.1.100
   3-Oxooctadecanoyl-[acyl-carrier protein] + H+ + NADPH ⇌ (R)-3-Hydroxyoctadecanoyl-[acyl-carrier protein] + NADP+  (cytosol)
   Genes: WP_091538566.1 or WP_091543327.1 or WP_091544431.1

30. 3-hydroxyacyl-[acyl-carrier-protein] dehydratase (n-C18:0) (3HAD180), EC 4.2.1.61
   (R)-3-Hydroxyoctadecanoyl-[acyl-carrier protein] → H2O + Trans-octadec-2-enoyl-[acyl-carrier protein]  (cytosol)
   Genes: WP_091543309.1 or WP_091544700.1

31. Enoyl-[acyl-carrier-protein] reductase (NADH) (n-C18:0) (EAR180x), EC 1.3.1.9
   H+ + NADH + Trans-octadec-2-enoyl-[acyl-carrier protein] → NAD+ + Octadecanoyl-ACP (n-C18:0ACP)  (cytosol)
   Genes: WP_091544436.1

32. Acyl-[acyl-carrier-protein] synthetase (n-C14:0) (AACPS1), EC 6.2.1.20
   Acyl carrier protein + ATP + Tetradecanoate (n-C14:0) → AMP + Myristoyl-ACP (n-C14:0ACP) + Diphosphate  (cytosol)
   Genes: WP_091541964.1

33. Acyl-[acyl-carrier-protein] synthetase  (n-C14:1) (AACPS2), EC 6.2.1.20
   Acyl carrier protein + ATP + Tetradecenoate (n-C14:1) → AMP + Diphosphate + Cis-tetradec-7-enoyl-[acyl-carrier protein] (n-C14:1)  (cytosol)
   Genes: WP_091541964.1

34. 3-oxoacyl-[acyl-carrier-protein] synthase (n-C16:1) (3OAS161), EC 2.3.1.41
   H+ + Malonyl-[acyl-carrier protein] + Cis-tetradec-7-enoyl-[acyl-carrier protein] (n-C14:1) → 3-oxo-cis-palm-9-eoyl-[acyl-carrier protein] + Acyl carrier protein + CO2  (cytosol)
   Genes: WP_091544427.1 or WP_091544439.1

35. 3-oxoacyl-[acyl-carrier-protein] reductase (n-C16:1) (3OAR161), EC 1.1.1.100
   3-oxo-cis-palm-9-eoyl-[acyl-carrier protein] + H+ + NADPH → (R)-3-hydroxy-cis-palm-9-eoyl-[acyl-carrier protein] + NADP+  (cytosol)
   Genes: WP_091538566.1 or WP_091543327.1 or WP_091544431.1

36. 3-hydroxyacyl-[acyl-carrier-protein] dehydratase (n-C16:1) (3HAD161), EC 4.2.1.61
   (R)-3-hydroxy-cis-palm-9-eoyl-[acyl-carrier protein] → H2O + Trans-3-cis-9-palmitoleoyl-[acyl-carrier protein]  (cytosol)
   Genes: WP_091543309.1 or WP_091544700.1

37. Enoyl-[acyl-carrier-protein] reductase (NADH) (n-C16:1) (EAR161x), EC 1.3.1.9
   H+ + NADH + Trans-3-cis-9-palmitoleoyl-[acyl-carrier protein] → Cis-hexadec-9-enoyl-[acyl-carrier protein] (n-C16:1) + NAD+  (cytosol)
   Genes: WP_091544436.1

38. 3-oxoacyl-[acyl-carrier-protein] synthase (n-C18:1) (3OAS181), EC 2.3.1.179
   H+ + Cis-hexadec-9-enoyl-[acyl-carrier protein] (n-C16:1) + Malonyl-[acyl-carrier protein] → 3-oxo-cis-vacc-11-enoyl-[acyl-carrier protein] + Acyl carrier protein + CO2  (cytosol)
   Genes: WP_091543311.1 or WP_091544427.1 or WP_091544439.1

39. 3-oxoacyl-[acyl-carrier-protein] reductase (n-C18:1) (3OAR181), EC 1.1.1.100
   3-oxo-cis-vacc-11-enoyl-[acyl-carrier protein] + H+ + NADPH → (R)-3-hydroxy-cis-vacc-11-enoyl-[acyl-carrier protein] + NADP+  (cytosol)
   Genes: WP_091538566.1 or WP_091543327.1 or WP_091544431.1

40. 3-hydroxyacyl-[acyl-carrier-protein] dehydratase (n-C18:1) (3HAD181), EC 4.2.1.61
   (R)-3-hydroxy-cis-vacc-11-enoyl-[acyl-carrier protein] → H2O + Trans-3-cis-11-vacceoyl-[acyl-carrier protein]  (cytosol)
   Genes: WP_091543309.1 or WP_091544700.1

41. Enoyl-[acyl-carrier-protein] reductase (NADH) (n-C18:1) (EAR181x), EC 1.3.1.9
   H+ + NADH + Trans-3-cis-11-vacceoyl-[acyl-carrier protein] → NAD+ + Cis-octadec-11-enoyl-[acyl-carrier protein] (n-C18:1)  (cytosol)
   Genes: WP_091544436.1

42. Acyl-[acyl-carrier-protein] synthetase  (n-C16:0) (AACPS3), EC 6.2.1.20
   Acyl carrier protein + ATP + Hexadecanoate (n-C16:0) → AMP + Palmitoyl-ACP (n-C16:0ACP) + Diphosphate  (cytosol)
   Genes: WP_091541964.1

43. Acyl-[acyl-carrier-protein] synthetase  (n-C16:1) (AACPS4)
   Acyl carrier protein + ATP + Hexadecenoate (n-C16:1) → AMP + Cis-hexadec-9-enoyl-[acyl-carrier protein] (n-C16:1) + Diphosphate  (cytosol)
   Genes: WP_091541964.1

44. Acyl-[acyl-carrier-protein] synthetase  (n-C18:1) (AACPS5)
   Acyl carrier protein + ATP + Octadecenoate (n-C18:1) → AMP + Cis-octadec-11-enoyl-[acyl-carrier protein] (n-C18:1) + Diphosphate  (cytosol)
   Genes: WP_091541964.1

45. Acyl-[acyl-carrier-protein] synthetase  (n-C18:0) (AACPS6), EC 6.2.1.20
   Acyl carrier protein + ATP + Octadecanoate (n-C18:0) → AMP + Octadecanoyl-ACP (n-C18:0ACP) + Diphosphate  (cytosol)
   Genes: WP_091541964.1

46. Acyl-[acyl-carrier-protein] synthetase  (n-C12:0) (AACPS7), EC 6.2.1.
   Acyl carrier protein + ATP + Dodecanoate (n-C12:0) → AMP + Dodecanoyl-ACP (n-C12:0ACP) + Diphosphate  (cytosol)
   Genes: WP_091541964.1

47. Acyl-[acyl-carrier-protein] synthetase  (n-C10:0) (AACPS8), EC 6.2.1.20
   Acyl carrier protein + ATP + Decanoate (n-C10:0) → AMP + Decanoyl-ACP (n-C10:0ACP) + Diphosphate  (cytosol)
   Genes: WP_091541964.1

48. Acyl-[acyl-carrier-protein] synthetase  (n-C8:0) (AACPS9), EC 6.2.1.
   Acyl carrier protein + ATP + Octanoate (n-C8:0) → AMP + Octanoyl-ACP (n-C8:0ACP) + Diphosphate  (cytosol)
   Genes: WP_091541964.1

49. Trans-2-decenoyl-ACP isomerase (T2DECAI)
   Trans-Dec-2-enoyl-[acyl-carrier protein] ⇌ Cis-dec-3-enoyl-[acyl-carrier protein] (n-C10:1)  (cytosol)
   Genes: WP_091544700.1

50. 3-oxoacyl-[acyl-carrier-protein] synthase (n-C12:1) (3OAS121), EC 2.3.1.41
   Cis-dec-3-enoyl-[acyl-carrier protein] (n-C10:1) + H+ + Malonyl-[acyl-carrier protein] → 3-oxo-cis-dodec-5-enoyl-[acyl-carrier protein] + Acyl carrier protein + CO2  (cytosol)
   Genes: WP_091544427.1 or WP_091544439.1

51. 3-oxoacyl-[acyl-carrier-protein] reductase (n-C12:1) (3OAR121), EC 1.1.1.100
   3-oxo-cis-dodec-5-enoyl-[acyl-carrier protein] + H+ + NADPH → (R)-3-hydroxy-cis-dodec-5-enoyl-[acyl-carrier protein] + NADP+  (cytosol)
   Genes: WP_091538566.1 or WP_091543327.1 or WP_091544431.1

52. 3-hydroxyacyl-[acyl-carrier-protein] dehydratase (n-C12:1) (3HAD121), EC 4.2.1.61
   (R)-3-hydroxy-cis-dodec-5-enoyl-[acyl-carrier protein] → H2O + Trans-3-cis-5-dodecenoyl-[acyl-carrier protein]  (cytosol)
   Genes: WP_091543309.1 or WP_091544700.1

53. Enoyl-[acyl-carrier-protein] reductase (NADH) (n-C12:1) (EAR121x), EC 1.3.1.9
   H+ + NADH + Trans-3-cis-5-dodecenoyl-[acyl-carrier protein] → Cis-dodec-5-enoyl-[acyl-carrier protein] (n-C12:1) + NAD+  (cytosol)
   Genes: WP_091544436.1

54. 3-oxoacyl-[acyl-carrier-protein] synthase (n-C14:1) (3OAS141), EC 2.3.1.41
   Cis-dodec-5-enoyl-[acyl-carrier protein] (n-C12:1) + H+ + Malonyl-[acyl-carrier protein] → 3-oxo-cis-myristol-7-eoyl-[acyl-carrier protein] + Acyl carrier protein + CO2  (cytosol)
   Genes: WP_091544427.1 or WP_091544439.1

55. 3-oxoacyl-[acyl-carrier-protein] reductase (n-C14:1) (3OAR141), EC 1.1.1.100
   3-oxo-cis-myristol-7-eoyl-[acyl-carrier protein] + H+ + NADPH → (R)-3-hydroxy-cis-myristol-7-eoyl-[acyl-carrier protein] + NADP+  (cytosol)
   Genes: WP_091538566.1 or WP_091543327.1 or WP_091544431.1

56. 3-hydroxyacyl-[acyl-carrier-protein] dehydratase (n-C14:1) (3HAD141), EC 4.2.1.61
   (R)-3-hydroxy-cis-myristol-7-eoyl-[acyl-carrier protein] → H2O + Trans-3-cis-7-myristoleoyl-[acyl-carrier protein]  (cytosol)
   Genes: WP_091543309.1 or WP_091544700.1

57. Enoyl-[acyl-carrier-protein] reductase (NADH) (n-C14:1) (EAR141x), EC 1.3.1.9
   H+ + NADH + Trans-3-cis-7-myristoleoyl-[acyl-carrier protein] → NAD+ + Cis-tetradec-7-enoyl-[acyl-carrier protein] (n-C14:1)  (cytosol)
   Genes: WP_091544436.1

58. D-alanine-D-alanine ligase (reversible) (ALAALAr), EC 6.3.2.4
   2 D-Alanine + ATP ⇌ ADP + D-Alanyl-D-alanine + H+ + Phosphate  (cytosol)
   Genes: WP_091545069.1 or WP_091546096.1

59. UDP-N-acetylmuramoyl-L-alanyl-D-glutamyl-meso-2,6-diaminopimeloyl-D-alanyl-D-alanine synthetase (UGMDDS), EC 6.3.2.10
   D-Alanyl-D-alanine + ATP + UDP-N-acetylmuramoyl-L-alanyl-D-gamma-glutamyl-meso-2,6-diaminopimelate → ADP + H+ + Phosphate + UDP-N-acetylmuramoyl-L-alanyl-D-glutamyl-meso-2,6-diaminopimeloyl-D-alanyl-D-alanine  (cytosol)
   Genes: WP_091539372.1 or WP_091542807.1

60. Phospho-N-acetylmuramoyl-pentapeptide-transferase (meso-2,6-diaminopimelate) (PAPPT3), EC 2.7.8.13
   Undecaprenyl phosphate + UDP-N-acetylmuramoyl-L-alanyl-D-glutamyl-meso-2,6-diaminopimeloyl-D-alanyl-D-alanine → Undecaprenyl-diphospho-N-acetylmuramoyl-L-alanyl-D-glutamyl-meso-2,6-diaminopimeloyl-D-alanyl-D-alanine + UMP  (cytosol)
   Genes: WP_091539369.1

61. UDP-N-acetylglucosamine-N-acetylmuramyl-(pentapeptide)pyrophosphoryl-undecaprenol N-acetylglucosamine transferase (UAGPT3), EC 2.4.1.227
   UDP-N-acetyl-D-glucosamine + Undecaprenyl-diphospho-N-acetylmuramoyl-L-alanyl-D-glutamyl-meso-2,6-diaminopimeloyl-D-alanyl-D-alanine → H+ + Undecaprenyl-diphospho-N-acetylmuramoyl-(N-acetylglucosamine)-L-ala-D-glu-meso-2,6-diaminopimeloyl-D-ala-D-ala + UDP  (cytosol)
   Genes: WP_091539363.1

62. PBP substrate translocator (UAAGMDt)
   Undecaprenyl-diphospho-N-acetylmuramoyl-(N-acetylglucosamine)-L-ala-D-glu-meso-2,6-diaminopimeloyl-D-ala-D-ala [cytosol] ⇌ Undecaprenyl-diphospho-N-acetylmuramoyl-(N-acetylglucosamine)-L-ala-D-glu-meso-2,6-diaminopimeloyl-D-ala-D-ala [extracellular space]
   Genes: WP_091539343.1

63. Murein polymerizing transglycosylase 2 (three linked units) (MPTG2ex)
   Two linked disacharide pentapeptide murein units (uncrosslinked, middle of chain) + Undecaprenyl-diphospho-N-acetylmuramoyl-(N-acetylglucosamine)-L-ala-D-glu-meso-2,6-diaminopimeloyl-D-ala-D-ala → H+ + Three linked disacharide pentapeptide murein units (uncrosslinked, middle of chain) + Undecaprenyl diphosphate  (extracellular space)
   Genes: WP_091540727.1

64. Murein crosslinking transpeptidase 1A:(A2pm->D-ala) (periplasm) (MCTP2Aex)
   Three linked disacharide pentapeptide murein units (uncrosslinked, middle of chain) → 2 D-Alanine + Three disacharide linked murein units (pentapeptide crosslinked tetrapeptide (A2pm->D-ala) tetrapeptide corsslinked tetrapeptide (A2pm->D-ala)) (middle of chain)  (extracellular space)
   Genes: WP_091540727.1

65. Murein D,D-carboxypeptidase (murein5px4px4p) (periplasm) (MDDCP2ex), EC 3.4.16.4
   H2O + Three disacharide linked murein units (pentapeptide crosslinked tetrapeptide (A2pm->D-ala) tetrapeptide corsslinked tetrapeptide (A2pm->D-ala)) (middle of chain) → D-Alanine + Three disacharide linked murein units (tetrapeptide crosslinked tetrapeptide (A2pm->D-ala) & tetrapeptide corsslinked tetrapeptide (A2pm->D-ala)) (middle of chain)  (extracellular space)
   Genes: WP_091545944.1

66. Undecaprenyl-diphosphatase (periplasm) (UDCPDPex)
   H2O + Undecaprenyl diphosphate → H+ + Phosphate + Undecaprenyl phosphate  (extracellular space)
   Genes: WP_091544187.1

67. Murein polymerizing transglycosylase (MPTGex)
   2 Undecaprenyl-diphospho-N-acetylmuramoyl-(N-acetylglucosamine)-L-ala-D-glu-meso-2,6-diaminopimeloyl-D-ala-D-ala → 2 H+ + Two linked disacharide pentapeptide murein units (uncrosslinked, middle of chain) + 2 Undecaprenyl diphosphate  (extracellular space)
   Genes: WP_091540727.1

68. Murein crosslinking transpeptidase 1A:(A2pm->D-ala) (periplasm) (MCTP1Aex)
   Two linked disacharide pentapeptide murein units (uncrosslinked, middle of chain) → D-Alanine + Two disacharide linked murein units, pentapeptide crosslinked tetrapeptide (A2pm->D-ala) (middle of chain)  (extracellular space)
   Genes: WP_091540727.1

69. Murein D,D-carboxypeptidase (murein5px4p) (periplasm) (MDDCP1ex), EC 3.4.16.4
   H2O + Two disacharide linked murein units, pentapeptide crosslinked tetrapeptide (A2pm->D-ala) (middle of chain) → D-Alanine + Two disacharide linked murein units, tetrapeptide corsslinked tetrapeptide (A2pm->D-ala) (middle of chain)  (extracellular space)
   Genes: WP_091545944.1

70. Murein crosslinking transpeptidase 1B:(A2pm->A2pm) (periplasm) (MCTP1Bex)
   Two linked disacharide pentapeptide murein units (uncrosslinked, middle of chain) → D-Alanyl-D-alanine + Two disacharide linked murein units, pentapeptide corsslinked tripeptide (A2pm->A2pm) (middle of chain)  (extracellular space)
   Genes: WP_091540727.1

71. Murein D,D-carboxypeptidase (murein5p5p) (periplasm) (MDDCP3ex), EC 3.4.16.4
   H2O + Two linked disacharide pentapeptide murein units (uncrosslinked, middle of chain) → D-Alanine + Two linked disacharide pentapeptide and tetrapeptide murein units (uncrosslinked, middle of chain)  (extracellular space)
   Genes: WP_091545944.1

72. Murein D,D-carboxypeptidase (murein5p4p) (periplasm) (MDDCP4ex), EC 3.4.16.4
   H2O + Two linked disacharide pentapeptide and tetrapeptide murein units (uncrosslinked, middle of chain) → D-Alanine + Two linked disacharide tetrapeptide murein units (uncrosslinked, middle of chain)  (extracellular space)
   Genes: WP_091545944.1

73. Ethanolamine ammonia-lyase (ETHAAL), EC 4.3.1.7
   Ethanolamine → Acetaldehyde + Ammonium  (cytosol)
   Genes: WP_091546773.1 and WP_091546874.1

74. Fatty-acid-CoA thioesterase (decanoate) (FACOAE100), EC 3.1.2.2
   Decanoyl-CoA (n-C10:0CoA) + H2O → CoA + Decanoate (n-C10:0) + H+  (cytosol)

75. Fatty-acid-CoA thioesterase (octanoate) (FACOAE80)
   H2O + Octanoyl-CoA (n-C8:0CoA) → CoA + H+ + Octanoate (n-C8:0)  (cytosol)

76. Fatty-acid-CoA ligase (tetradecenoate transport via vectoral Co-A coupling) (FACOAL141t2pp)
   ATP [cytosol] + CoA [cytosol] + H+ [periplasm] + Tetradecenoate (n-C14:1) [periplasm] → AMP [cytosol] + H+ [cytosol] + Diphosphate [cytosol] + Tetradecenoyl-CoA (n-C14:1CoA) [cytosol]

77. Fatty-acid-CoA thioesterase (tetradecenoate) (FACOAE141)
   H2O + Tetradecenoyl-CoA (n-C14:1CoA) → CoA + H+ + Tetradecenoate (n-C14:1)  (cytosol)

78. Fatty-acid-CoA ligase (hexadecenoate transport via vectoral Co-A coupling) (FACOAL161t2pp)
   ATP [cytosol] + CoA [cytosol] + H+ [periplasm] + Hexadecenoate (n-C16:1) [periplasm] → AMP [cytosol] + H+ [cytosol] + Hexadecenoyl-CoA (n-C16:1CoA) [cytosol] + Diphosphate [cytosol]

79. Fatty-acid-CoA thioesterase (hexadecenoate) (FACOAE161)
   H2O + Hexadecenoyl-CoA (n-C16:1CoA) → CoA + H+ + Hexadecenoate (n-C16:1)  (cytosol)

80. Glucosamine-1-phosphate N-acetyltransferase (G1PACT), EC 2.3.1.157
   Acetyl-CoA + D-Glucosamine 1-phosphate → N-Acetyl-D-glucosamine 1-phosphate + CoA + H+  (cytosol)
   Genes: WP_091538906.1

81. UDP-N-acetylglucosamine diphosphorylase (UAGDP), EC 2.7.7.23
   N-Acetyl-D-glucosamine 1-phosphate + H+ + UTP → Diphosphate + UDP-N-acetyl-D-glucosamine  (cytosol)
   Genes: WP_091538906.1

82. UDP-N-acetylglucosamine 1-carboxyvinyltransferase (UAGCVT), EC 2.5.1.7
   Phosphoenolpyruvate + UDP-N-acetyl-D-glucosamine → Phosphate + UDP-N-acetyl-3-O-(1-carboxyvinyl)-D-glucosamine  (cytosol)
   Genes: WP_091539347.1 or WP_091539361.1 or WP_091542986.1 or WP_091544980.1

83. UDP-N-acetylenolpyruvoylglucosamine reductase (UAPGR), EC 1.3.1.98
   H+ + NADPH + UDP-N-acetyl-3-O-(1-carboxyvinyl)-D-glucosamine → NADP+ + UDP-N-acetylmuramate  (cytosol)
   Genes: WP_091546900.1

84. UDP-N-acetylmuramoyl-L-alanine synthetase (UAMAS), EC 6.3.2.8
   L-Alanine + ATP + UDP-N-acetylmuramate → ADP + H+ + Phosphate + UDP-N-acetylmuramoyl-L-alanine  (cytosol)
   Genes: WP_091538920.1

85. UDP-N-acetylmuramoyl-L-alanyl-D-glutamate synthetase (UAMAGS), EC 6.3.2.9
   ATP + D-Glutamate + UDP-N-acetylmuramoyl-L-alanine → ADP + H+ + Phosphate + UDP-N-acetylmuramoyl-L-alanyl-D-glutamate  (cytosol)
   Genes: WP_091539367.1

86. UDP-N-acetylmuramoyl-L-alanyl-D-glutamyl-meso-2,6-diaminopimelate synthetase (UAAGDS), EC 6.3.2.13
   Meso-2,6-Diaminoheptanedioate + ATP + UDP-N-acetylmuramoyl-L-alanyl-D-glutamate → ADP + H+ + Phosphate + UDP-N-acetylmuramoyl-L-alanyl-D-gamma-glutamyl-meso-2,6-diaminopimelate  (cytosol)
   Genes: WP_091539375.1 or WP_091545686.1

87. Alpha-D-glucose cytidylyltransferase (G1PCTYT), EC 2.7.7.33
   CTP + D-Glucose 1-phosphate + H+ ⇌ Diphosphate + CDP-glucose  (cytosol)
   Genes: WP_091538760.1

88. CDP glucose 4 6 dehydratase (CDPGLC46DH), EC 4.2.1.45
   CDP-glucose → H2O + CDP-4-dehydro-6-deoxy-D-glucose  (cytosol)

89. CDP 4 dehydro 6 deoxyglucose reductase (CDP4D6DGLCRx)
   H+ + NADH + CDP-4-dehydro-6-deoxy-D-glucose → H2O + NAD+ + CDP-4-dehydro-3-6-dideoxy-D-glucose  (cytosol)

90. CDP abequose synthase (CDPABEQS)
   H+ + NADH + CDP-4-dehydro-3-6-dideoxy-D-glucose → NAD+ + CDP-abequose  (cytosol)

91. Glucose-1-phosphate thymidylyltransferase (G1PTT), EC 2.7.7.24
   DTTP + D-Glucose 1-phosphate + H+ → DTDPglucose + Diphosphate  (cytosol)
   Genes: WP_091538760.1 or WP_091539222.1

92. DTDPglucose 4,6-dehydratase (TDPGDH), EC 4.2.1.46
   DTDPglucose → DTDP-4-dehydro-6-deoxy-D-glucose + H2O  (cytosol)
   Genes: WP_091538777.1 or WP_091544627.1

93. DTDP-4-dehydrorhamnose 3,5-epimerase (TDPDRE), EC 5.1.3.13
   DTDP-4-dehydro-6-deoxy-D-glucose → DTDP-4-dehydro-6-deoxy-L-mannose  (cytosol)
   Genes: WP_091538754.1 or WP_091539219.1

94. DTDP-4-dehydrorhamnose reductase (TDPDRR), EC 1.1.1.133
   DTDP-4-dehydro-6-deoxy-L-mannose + H+ + NADPH → DTDP-L-rhamnose + NADP+  (cytosol)
   Genes: WP_091538775.1

95. UTP-glucose-1-phosphate uridylyltransferase (irreversible) (GALUi), EC 2.7.7.9
   D-Glucose 1-phosphate + H+ + UTP → Diphosphate + UDPglucose  (cytosol)
   Genes: WP_091538731.1

96. UDPglucose 6-dehydrogenase (UDPGD), EC 1.1.1.22
   H2O + 2 NAD+ + UDPglucose → 3 H+ + 2 NADH + UDP-D-glucuronate  (cytosol)
   Genes: WP_091538744.1 or WP_091542688.1

97. Glutamine-fructose-6-phosphate transaminase (GF6PTA), EC 2.6.1.16
   D-Fructose 6-phosphate + L-Glutamine → D-Glucosamine 6-phosphate + L-Glutamate  (cytosol)
   Genes: WP_091546539.1

98. Phosphoglucosamine mutase (PGAMT), EC 5.4.2.10
   D-Glucosamine 1-phosphate ⇌ D-Glucosamine 6-phosphate  (cytosol)
   Genes: WP_091546536.1

99. Glutamate racemase (GLUR), EC 5.1.1.3
   D-Glutamate ⇌ L-Glutamate  (cytosol)
   Genes: WP_091543237.1

100. Murein D,D-carboxypeptidase (murein5p3p) (periplasm) (MDDCP5ex), EC 3.4.16.4
   H2O + Two linked disacharide pentapeptide and tripeptide murein units (uncrosslinked, middle of chain) → D-Alanine + Two linked disacharide tetrapeptide and tripeptide murein units (uncrosslinked, middle of chain)  (extracellular space)
   Genes: WP_091545944.1

101. O-antigen Acetyl-Transferase (OACT)
   Acetyl-CoA + Undecaprenyl diphosphate galactose-rhamnose-mannose-abequose → CoA + Undecaprenyl diphosphate galactose-rhamnose-mannose-abequose-acetyl  (cytosol)

102. Undecaprenyl-diphosphatase (UDCPDP)
   H2O + Undecaprenyl diphosphate → H+ + Phosphate + Undecaprenyl phosphate  (cytosol)
   Genes: WP_091544187.1